# Serine/threonine-protein kinase mTOR (MTOR, UniProt E1BFB4)

Organism: Bos taurus
EC: 2.7.11.1

## Reactions catalysed
Eukaryotic translation initiation factor 4E-binding protein => Eukaryotic translation initiation factor 4E-binding protein with Phosphorylation

## Regulation
Serine/threonine-protein kinase mTOR activates (+) Signal transducer and activator of transcription 3